Organism: Manihot esculenta
Source: MapMan bin assignment (MapMan store resource 540)

Genes assigned to this bin (2):
- LOC110600339 (proteasome subunit alpha type-4)
- LOC110616572 (proteasome subunit alpha type-4)

MapMan bin: Protein homeostasis > ubiquitin-proteasome system > 26S proteasome > 20S core particle > alpha-type components > component alpha type-3
Identifier: 19.2.5.1.1.3
Parent bin: Protein homeostasis > ubiquitin-proteasome system > 26S proteasome > 20S core particle > alpha-type components
